3-chlorocatechol degradation in Glaciimonas immobilis

Class: Aromatic compound metabolism. Proteins placed by automatic annotation (unreviewed entries).

Other members. Genes: HNR39_002522 (A0A840RW38)
